Pathway: Toll-like receptor signaling pathway - Panicum virgatum (switchgrass)
KEGG pathway pvir04620
Organism: Panicum virgatum (switchgrass) (Eukaryotes > Plants > Monocots > Grass family)
The steps and any description are KEGG's general ones. This genome's genes are matched to them by orthology.
Class: Organismal Systems > Immune system

[Genes]
120664042: mitogen-activated protein kinase kinase 1-like [K04368; EC 2.7.12.2]
120673684: mitogen-activated protein kinase kinase 1-like [K04368; EC 2.7.12.2]
120697241: mitogen-activated protein kinase kinase 1 [K04368; EC 2.7.12.2]
120707877: mitogen-activated protein kinase kinase 1-like [K04368; EC 2.7.12.2]
120697072: rac-like GTP-binding protein 1 [K04392]
120699755: rac-like GTP-binding protein 7 [K04392]
120703044: rac-like GTP-binding protein 4 isoform X1 [K04392]
120708588: receptor kinase-like protein Xa21 [K04730; EC 2.7.11.1]
120703289: putative BPI/LBP family protein At1g04970 [K05399]
